Organism: Sequoiadendron giganteum
Source: MapMan bin assignment (PLAZA 5.0)

Factor (2):
SEGI_27033, SEGI_30958

Factor (2):
SEGI_35405, SEGI_07724

MapMan bin: Vesicle trafficking > post-Golgi trafficking > coat protein recruiting > ARF-GTPase guanyl-nucleotide exchange
Identifier: 22.3.2.2
Parent bin: Vesicle trafficking > post-Golgi trafficking > coat protein recruiting
Child terms with annotated genes: Vesicle trafficking > post-Golgi trafficking > coat protein recruiting > ARF-GTPase guanyl-nucleotide exchange > ARF-GEF factor (GBF) (2); Vesicle trafficking > post-Golgi trafficking > coat protein recruiting > ARF-GTPase guanyl-nucleotide exchange > ARF-GEF factor (BIG) (2)
